Pathway: ABC transporters - Geobacter pickeringii
KEGG pathway gpi02010
Organism: Geobacter pickeringii (Prokaryotes > Bacteria > Thermodesulfobacteriota > Geobacter)
The steps and any description are KEGG's general ones. This genome's genes are matched to them by orthology.
Class: Environmental Information Processing > Membrane transport

[Interactions and regulation (reference wiring, genes placed by orthology)]
Sulfate/Thiosulfate is linked to the complex of GPICK_00995 [cysA]/GPICK_06810 [cysA] + cysW + GPICK_00985 [cysU]/GPICK_06800 [cysU] (relation type not given).
Orthophosphate is linked to the complex of GPICK_11190 [pstB] + GPICK_11185 [pstA] + GPICK_11180 [pstC] + GPICK_03535 [pstS] group (GPICK_03535 [pstS], GPICK_06895 [pstS], GPICK_11175 [pstS], GPICK_11555 [pstS], GPICK_14100 [pstS], GPICK_14105 [pstS]) (relation type not given).
Tungstate is linked to the complex of GPICK_04530 [tupC] + GPICK_04535 [tupB] + GPICK_04540 [tupA] (relation type not given).
Alkanesulfonate is linked to the complex of GPICK_01035 [ssuB]/GPICK_01125 [ssuB] + GPICK_01040 [ssuC]/GPICK_01120 [ssuC] + GPICK_01030 [ssuA]/GPICK_01130 [ssuA] (relation type not given).
Lipo-oligosaccharide is linked to GPICK_00060 [nodJ] (relation type not given).
Molybdate is linked to the complex of GPICK_02830 [modC] + GPICK_02825 [modB] + GPICK_02820 [modA] (relation type not given).
Lipoprotein is linked to GPICK_10515 [lolC_E_F] (relation type not given).
Lipopolysaccharide is linked to the complex of GPICK_06165 [lptB] + GPICK_05995 [lptG] + GPICK_06000 [lptF] (relation type not given).
L-Valine/L-Leucine/L-Isoleucine is linked to the complex of livF/GPICK_15815 [livF] + livG/GPICK_10930 [livG]/GPICK_15820 [livG] + GPICK_08215 [livM]/GPICK_10925 [livM]/GPICK_15825 [livM] + GPICK_08220 [livH]/GPICK_10920 [livH]/GPICK_15830 [livH] + GPICK_08225 [livK] group (GPICK_08225 [livK], GPICK_08230 [livK], GPICK_10915 [livK], GPICK_11825 [livK], GPICK_15845 [livK]) (relation type not given).
D-Methionine is linked to the complex of GPICK_01495 [metN] + GPICK_01500 [metI] + GPICK_01505 [metQ] (relation type not given).
Phospholipid is linked to the complex of GPICK_03560 [mlaF]/GPICK_12235 [mlaF] + GPICK_03565 [mlaE]/GPICK_06110 [mlaE]/GPICK_12240 [mlaE] + GPICK_03545 [mlaC] + GPICK_03555 [mlaD]/GPICK_06115 [mlaD]/GPICK_12230 [mlaD] (relation type not given).
Zinc cation is linked to the complex of GPICK_02735 [znuC] + GPICK_02740 [znuB] + GPICK_02730 [znuA] (relation type not given).
Cobalt ion is linked to the complex of GPICK_02640 [cbiQ]/GPICK_05705 [cbiQ] + GPICK_05700 [cbiM] + cbiO (relation type not given).
Nickel is linked to the complex of GPICK_02640 [cbiQ]/GPICK_05705 [cbiQ] + GPICK_05700 [cbiM] + cbiO (relation type not given).

[Genes]
GPICK_00980: ABC transporter permease [K23163]
GPICK_06795: ABC transporter permease [K23163]
GPICK_00985: sulfate transporter [K02046]
GPICK_06800: sulfate transporter [K02046]
cysW (GPICK_00990): sulfate/thiosulfate transporter permease subunit [K02047]
cysW (GPICK_06805): sulfate/thiosulfate transporter permease subunit [K02047]
GPICK_00995: sulfate ABC transporter [K02045; EC 7.3.2.3]
GPICK_06810: sulfate ABC transporter [K02045; EC 7.3.2.3]
GPICK_04540: tungsten ABC transporter substrate-binding protein [K05772]
GPICK_04535: ABC transporter permease [K05773]
GPICK_04530: ABC transporter ATP-binding protein [K06857; EC 7.3.2.6]
GPICK_01030: nitrate ABC transporter substrate-binding protein [K15553]
GPICK_01130: hypothetical protein [K15553]
GPICK_01040: ABC transporter permease [K15554]
GPICK_01120: ABC transporter permease [K15554]
GPICK_01035: hypothetical protein [K15555; EC 7.6.2.14]
GPICK_01125: ABC transporter ATP-binding protein [K15555; EC 7.6.2.14]
GPICK_02820: molybdenum ABC transporter substrate-binding protein [K02020]
GPICK_02825: molybdenum ABC transporter permease [K02018]
GPICK_02830: molybdenum ABC transporter ATP-binding protein [K02017; EC 7.3.2.5]
GPICK_03545: organic solvent tolerance ABC transporter substrate-binding protein [K07323]
GPICK_03555: ABC transporter substrate-binding protein [K02067]
GPICK_06115: ABC transporter substrate-binding protein [K02067]
GPICK_12230: ABC transporter substrate-binding protein [K02067]
GPICK_03565: ABC transporter permease [K02066]
GPICK_06110: membrane protein [K02066]
GPICK_12240: ABC transporter permease [K02066]
GPICK_03560: ABC transporter [K02065]
GPICK_12235: ABC transporter ATP-binding protein [K02065]
GPICK_03535: ABC transporter substrate-binding protein [K02040]
GPICK_06895: hypothetical protein [K02040]
GPICK_11175: phosphate ABC transporter substrate-binding protein [K02040]
GPICK_11555: hypothetical protein [K02040]
GPICK_14100: phosphate ABC transporter substrate-binding protein [K02040]
GPICK_14105: hypothetical protein [K02040]
GPICK_11180: phosphate ABC transporter permease [K02037]
GPICK_11185: hypothetical protein [K02038]
GPICK_11190: phosphate import ATP-binding protein PstB [K02036; EC 7.3.2.1]
GPICK_08225: ABC transporter substrate-binding protein [K01999]
GPICK_08230: ABC transporter substrate-binding protein [K01999]
GPICK_10915: branched-chain amino acid ABC transporter substrate-binding protein [K01999]
GPICK_11825: ABC transporter substrate-binding protein [K01999]
GPICK_15845: branched-chain amino acid ABC transporter substrate-binding protein [K01999]
GPICK_08220: ABC transporter permease [K01997]
GPICK_10920: branched-chain amino acid ABC transporter permease [K01997]
GPICK_15830: ABC transporter permease [K01997]
GPICK_08215: branched-chain amino acid ABC transporter permease [K01998]
GPICK_10925: branched-chain amino acid ABC transporter permease [K01998]
GPICK_15825: branched-chain amino acid ABC transporter permease [K01998]
livG (GPICK_08210): leucine/isoleucine/valine transporter ATP-binding subunit [K01995]
GPICK_10930: ABC transporter [K01995]
GPICK_15820: ABC transporter [K01995]
livF (GPICK_08205): leucine/isoleucine/valine transporter ATP-binding subunit [K01996]
livF (GPICK_10935): leucine/isoleucine/valine transporter ATP-binding subunit [K01996]
GPICK_15815: amino acid ABC transporter ATPase [K01996]
GPICK_01505: metal ABC transporter substrate-binding protein [K02073]
GPICK_01500: methionine ABC transporter permease [K02072]
GPICK_01495: ABC transporter [K02071]
GPICK_02730: zinc-binding protein [K09815]
GPICK_02740: ABC transporter [K09816]
GPICK_02735: ABC transporter ATP-binding protein [K09817; EC 7.2.2.20]
GPICK_05700: cobalamin biosynthesis protein CbiM [K02007]
GPICK_02640: cobalt ABC transporter permease [K02008]
GPICK_05705: cobalt ABC transporter permease [K02008]
cbiO (GPICK_02645): cobalt transporter ATP-binding subunit [K02006]
GPICK_00060: ABC transporter permease [K09694]
GPICK_10515: ABC transporter permease [K09808]
GPICK_06000: membrane protein [K07091]
GPICK_05995: membrane protein [K11720]
GPICK_06165: sugar ABC transporter ATP-binding protein [K06861; EC 7.5.2.5]
GPICK_07225: cell division protein [K09811]
GPICK_07220: cell division protein FtsE [K09812]
GPICK_10465: ABC transporter permease [K11085; EC 7.5.2.6]
GPICK_15680: ABC transporter ATP-binding protein [K18889]
GPICK_15640: antibiotic ABC transporter ATP-binding protein [K18890]
